Interleukin-21 signaling

Organism: Mus musculus
Source: Reactome R-MMU-9020958; GO: interleukin-21-mediated signaling pathway (GO:0038114)

Inferred computationally, by protein orthology, from the curated human pathway; names of forms and residue numbers follow that pathway's proteins.

References, PMID: 12244150, 12759422, 24751819, 12093291, 27774606, 11016959, 11418623, 12517932

Part of: Interleukin-2 family signaling

Steps in order:

Step 1: IL21 binds IL21R:JAK1
IL21 [extracellular region] + IL21R:JAK1 [plasma membrane] -> IL21:IL21R:JAK1 [plasma membrane]
Where:
  IL21R:JAK1 = complex of JAK1, IL21R
  IL21:IL21R:JAK1 = complex of IL21, IL21R:JAK1
References, PMID: 12244150, 12759422, 24751819, 12093291, 27774606, 11016959, 11418623, 12517932
Leads to: step 2

Step 2: IL21:IL21R:JAK1 binds IL2RG:JAK3
IL21:IL21R:JAK1 + IL2RG:JAK3 -> IL21:IL21R:JAK1:IL2RG:JAK3
Location: plasma membrane
Where:
  IL2RG:JAK3 = complex of JAK3, Il2rg
  IL21:IL21R:JAK1:IL2RG:JAK3 = complex of IL21:IL21R:JAK1, IL2RG:JAK3
References, PMID: 12093291, 11016959, 11418623
Follows, from another pathway: IL2RG binds JAK3 (in Interleukin-2 signaling)
Leads to: step 3

Step 3: IL21 receptor JAK phosphorylation
2 ATP [cytosol] + IL21:IL21R:JAK1:IL2RG:JAK3 [plasma membrane] -> 2 ADP [cytosol] + IL21:IL21R:p-Y-JAK1:IL2RG:p-Y-JAK3 [plasma membrane]
Where:
  IL21:IL21R:p-Y-JAK1:IL2RG:p-Y-JAK3 = complex of IL21:IL21R:p-Y-JAK1, IL2RG:p-Y-JAK3
  IL21:IL21R:p-Y-JAK1 = complex of IL21R:p-Y-JAK1, IL21
  IL21R:p-Y-JAK1 = complex of IL21R, p-Y-JAK1 (Jak1)
  p-Y-JAK1 (Jak1): with O4'-phospho-L-tyrosine
  IL2RG:p-Y-JAK3 = complex of Il2rg, p-Y-JAK3 (Jak3)
  p-Y-JAK3 (Jak3): with O4'-phospho-L-tyrosine
References, PMID: 12093291, 11418623
Leads to: step 4

Step 4: IL21 receptor STAT binding
IL21:IL21R:p-Y-JAK1:IL2RG:p-Y-JAK3 [plasma membrane] + STAT1,STAT3,STAT4,STAT5 [cytosol] -> IL21:IL21R:p-Y-JAK1:IL2RG:p-Y-JAK3:STAT1,STAT3,STAT4,STAT5 [plasma membrane]
Where:
  STAT1,STAT3,STAT4,STAT5 = any of STAT1, STAT3, STAT4, STAT5
  STAT5 = any of STAT5A, STAT5B
  IL21:IL21R:p-Y-JAK1:IL2RG:p-Y-JAK3:STAT1,STAT3,STAT4,STAT5 = complex of IL21:IL21R:p-Y-JAK1:IL2RG:p-Y-JAK3, STAT1,STAT3,STAT4,STAT5
References, PMID: 12244150, 12759422, 12093291, 27774606, 11418623, 12517932
Leads to: step 5

Step 5: IL21 receptor STAT phosphorylation
2 ATP [cytosol] + IL21:IL21R:p-Y-JAK1:IL2RG:p-Y-JAK3:STAT1,STAT3,STAT4,STAT5 [plasma membrane] -> 2 ADP [cytosol] + IL21:IL21R:p-Y-JAK1:IL2RG:p-Y-JAK3:p-Y701-STAT1,p-Y705-STAT3,p-Y693-STAT4,(p-Y694-STAT5A,p-Y699-STAT5B) [plasma membrane]
Where:
  IL21:IL21R:p-Y-JAK1:IL2RG:p-Y-JAK3:p-Y701-STAT1,p-Y705-STAT3,p-Y693-STAT4,(p-Y694-STAT5A,p-Y699-STAT5B) = complex of p-Y701-STAT1, p-Y705-STAT3,p-Y693-STAT4,(p-Y694-STAT5A,p-Y699-STAT5B), IL21:IL21R:p-Y-JAK1:IL2RG:p-Y-JAK3
  p-Y701-STAT1, p-Y705-STAT3,p-Y693-STAT4,(p-Y694-STAT5A,p-Y699-STAT5B) = any of phospho-Stat1(1-750) {O4'-phospho-L-tyrosine at 701}, phospho-Stat3(1-770) {O4'-phospho-L-tyrosine at 705}, phospho-Stat4 {O4'-phospho-L-tyrosine at 693}, (p-Y694-STAT5A,p-Y699-STAT5B)
  (p-Y694-STAT5A,p-Y699-STAT5B) = any of phospho-Stat5a, phospho-Stat5b {O4'-phospho-L-tyrosine at 699}
  phospho-Stat5a: with O4'-phospho-L-tyrosine at 694
References, PMID: 12244150, 12759422, 12093291, 27774606, 11418623, 12517932

Genes (10): Il21, Il21r, Il2rg, Jak1, Jak3, Stat1, Stat3, Stat4, Stat5a, Stat5b